MapMan bin: Protein homeostasis > ubiquitin-proteasome system > membrane-associated protein degradation
Species: Pisum sativum
Database: MapMan bin assignment (PLAZA 5.0)
Identifier: 19.2.4
Parent bin: Protein homeostasis > ubiquitin-proteasome system
Child terms with annotated genes: Protein homeostasis > ubiquitin-proteasome system > membrane-associated protein degradation > CDC48-NPL4-UFD1 chaperone complex (9); Protein homeostasis > ubiquitin-proteasome system > membrane-associated protein degradation > ER-associated protein degradation (ERAD) (25); Protein homeostasis > ubiquitin-proteasome system > membrane-associated protein degradation > chloroplast-associated protein degradation (CHLORAD) (2); Protein homeostasis > ubiquitin-proteasome system > membrane-associated protein degradation > lipid droplet-associated protein degradation (LDAD) (1); Protein homeostasis > ubiquitin-proteasome system > membrane-associated protein degradation > inner nuclear membrane-associated protein degradation (INMAD) (2)

Protein homeostasis > ubiquitin-proteasome system > membrane-associated protein degradation > CDC48-NPL4-UFD1 chaperone complex (9):
Psat5g280600, Psat1g220280, Psat7g008080, Psat3g081320, Psat0s2621g0040, Psat0s3396g0120, Psat6g073160, Psat3g025480, Psat7g215360

Protein homeostasis > ubiquitin-proteasome system > membrane-associated protein degradation > ER-associated protein degradation (ERAD) (25):
Psat0s137g0040, Psat1g021320, Psat1g069120, Psat1g084240, Psat1g145480, Psat1g181840, Psat1g210240, Psat2g149480, Psat2g188840, Psat3g007760, Psat3g205600, Psat4g000160, Psat4g000240, Psat4g072760, Psat4g104080, Psat5g164640, Psat5g228400, Psat5g282760, Psat5g308200, Psat6g228880, Psat6g235880, Psat7g018200, Psat7g171960, Psat7g185120, Psat7g217640

Protein homeostasis > ubiquitin-proteasome system > membrane-associated protein degradation > chloroplast-associated protein degradation (CHLORAD) (2):
Psat5g262320, Psat6g168920

Protein homeostasis > ubiquitin-proteasome system > membrane-associated protein degradation > lipid droplet-associated protein degradation (LDAD) (1):
Psat6g053480

Protein homeostasis > ubiquitin-proteasome system > membrane-associated protein degradation > inner nuclear membrane-associated protein degradation (INMAD) (2):
Psat1g178600, Psat2g022040
